Sterol Biosynthesis in Flavobacterium crassostreae LPB0076
Subsystem of EMBL GEMs Flavobacterium crassostreae LPB0076, a genome-scale metabolic model of Flavobacterium crassostreae LPB0076. It holds 3 reactions and 1 gene.
The model file names no subsystems; reactions are grouped by the subsystem or pathway that their identifiers have in BiGG, VMH, KEGG or MetaCyc, so a group may be only a fragment of its pathway.

1. Mevalonate kinase  ctp (MEVK2), EC 2.7.1.36
   CTP + R Mevalonate → CDP + H+ + R 5 Phosphomevalonate  (cytosol)

2. Phosphomevalonate kinase (PMEVK), EC 2.7.4.2
   ATP + R 5 Phosphomevalonate → ADP + R 5 Diphosphomevalonate  (cytosol)

3. Diphosphomevalonate decarboxylase (DPMVD), EC 4.1.1.33
   ATP + R 5 Diphosphomevalonate → ADP + CO2 + Isopentenyl diphosphate + Phosphate  (cytosol)
   Genes: WP_066335432.1